Organism: Pseudolactococcus piscium. Proteins placed by automatic annotation (unreviewed entries).

Sub-pathway: chorismate from D-erythrose 4-phosphate and phosphoenolpyruvate
Step 1 of 7: 3-deoxy-7-phosphoheptulonate synthase (EC 2.5.1.54). Genes: RU86_GL001469 (A0A2A5S4Q4), RU86_GL001468 (A0A2A5S4R9)
  D-erythrose 4-phosphate + phosphoenolpyruvate + H2O = 7-phospho-2-dehydro-3-deoxy-D-arabino-heptonate + phosphate [RHEA:14717]
Step 2 of 7: 3-dehydroquinate synthase (EC 4.2.3.4). Genes: aroB (RU86_GL000373, A0A2A5RY15)
  7-phospho-2-dehydro-3-deoxy-D-arabino-heptonate = 3-dehydroquinate + phosphate [RHEA:21968]
Step 3 of 7: 3-dehydroquinate dehydratase (EC 4.2.1.10). Genes: aroD (RU86_GL000399, A0A2A5RY47)
  3-dehydroquinate = 3-dehydroshikimate + H2O [RHEA:21096]
Step 4 of 7: shikimate dehydrogenase (NADP(+)) (EC 1.1.1.25). Genes: aroE (RU86_GL000375, A0A2A5RY52)
  shikimate + NADP(+) = 3-dehydroshikimate + NADPH + H(+) [RHEA:17737]
Step 5 of 7: shikimate kinase (EC 2.7.1.71). Genes: aroK (RU86_GL001178, A0A2A5RVH2)
  shikimate + ATP = 3-phosphoshikimate + ADP + H(+) [RHEA:13121]
Step 6 of 7: 3-phosphoshikimate 1-carboxyvinyltransferase (EC 2.5.1.19). Genes: aroA (RU86_GL000370, A0A2A5RYB1)
  3-phosphoshikimate + phosphoenolpyruvate = 5-O-(1-carboxyvinyl)-3-phosphoshikimate + phosphate [RHEA:21256]
Step 7 of 7: chorismate synthase (EC 4.2.3.5). Genes: aroC (RU86_GL000372, A0A2A5RY69)
  5-O-(1-carboxyvinyl)-3-phosphoshikimate = chorismate + phosphate [RHEA:21020]

Pathway: chorismate biosynthesis (metabolic intermediate biosynthesis) in Pseudolactococcus piscium.
